Diglucosyl-diacylglycerol biosynthesis in Salinicoccus kekensis

Class: Glycolipid metabolism. Proteins placed by automatic annotation (unreviewed entries).

Member: UTP--glucose-1-phosphate uridylyltransferase (EC 2.7.7.9). Genes: SAMN05878391_2514 (A0A285USJ2)
  alpha-D-glucose 1-phosphate + UTP + H(+) = UDP-alpha-D-glucose + diphosphate [RHEA:19889]
